MapMan bin: Amino acid metabolism > degradation > lysine
Species: Selaginella moellendorffii
Database: MapMan bin assignment (PLAZA 5.0)
Identifier: 4.2.4
Parent bin: Amino acid metabolism > degradation
Child terms with annotated genes: Amino acid metabolism > degradation > lysine > bifunctional lysine ketoglutarate reductase and saccharopine dehydrogenase (1); Amino acid metabolism > degradation > lysine > piperideine-6-carboxylate dehydrogenase (1); Amino acid metabolism > degradation > lysine > D-2-hydroxyglutarate synthase (1); Amino acid metabolism > degradation > lysine > D-2-hydroxyglutarate dehydrogenase (1)

Amino acid metabolism > degradation > lysine > bifunctional lysine ketoglutarate reductase and saccharopine dehydrogenase (1):
SMO145G0289

Amino acid metabolism > degradation > lysine > piperideine-6-carboxylate dehydrogenase (1):
SMO367G0849

Amino acid metabolism > degradation > lysine > D-2-hydroxyglutarate synthase (1):
- SMO118G0107

Amino acid metabolism > degradation > lysine > D-2-hydroxyglutarate dehydrogenase (1):
- SMO364G0024
